5-phospho-alpha-D-ribose 1-diphosphate biosynthesis in Acromyrmex charruanus

Class: Metabolic intermediate biosynthesis. Proteins placed by automatic annotation (unreviewed entries).

Sub-pathway: 5-phospho-alpha-D-ribose 1-diphosphate from D-ribose 5-phosphate (route I)
Step 1 of 1: ribose-phosphate diphosphokinase (EC 2.7.6.1). Genes: Prps1 (G6Z76_0013563, A0A836GA93)
  D-ribose 5-phosphate + ATP = 5-phospho-alpha-D-ribose 1-diphosphate + AMP + H(+) [RHEA:15609]
